Organism: Arthrobacter pigmenti. Proteins placed by automatic annotation (unreviewed entries).

Sub-pathway: 5-phospho-alpha-D-ribose 1-diphosphate from D-ribose 5-phosphate (route I)
Step 1 of 1: ribose-phosphate diphosphokinase (EC 2.7.6.1). Genes: prs (BJ994_000850, A0A846RN77)
  D-ribose 5-phosphate + ATP = 5-phospho-alpha-D-ribose 1-diphosphate + AMP + H(+) [RHEA:15609]

Pathway: 5-phospho-alpha-D-ribose 1-diphosphate biosynthesis (metabolic intermediate biosynthesis) in Arthrobacter pigmenti.
